1,6-anhydro-N-acetylmuramate degradation in Paenibacillus uliginis N3/975

Class: Amino-sugar metabolism. Proteins placed by automatic annotation (unreviewed entries).

Member: anhydro-N-acetylmuramic acid kinase (EC 2.7.1.170). Genes: anmK (SAMN05661091_0622, A0A1X7GJ65)
  1,6-anhydro-N-acetyl-beta-muramate + ATP + H2O = N-acetyl-D-muramate 6-phosphate + ADP + H(+) [RHEA:24952]
